Organism: Bradyrhizobium manausense. Proteins placed by automatic annotation (unreviewed entries).

Other members. Genes: AOQ71_34800 (A0A0R3CXS1)

Pathway: protein glycosylation (protein modification) in Bradyrhizobium manausense.
